Lipid IV(A) biosynthesis in Corallococcus exercitus

Class: Glycolipid biosynthesis. Proteins placed by automatic annotation (unreviewed entries).

Sub-pathway: lipid IV(A) from (3R)-3-hydroxytetradecanoyl-[acyl-carrier-protein] and UDP-N-acetyl-alpha-D-glucosamine
Step 1 of 6: acyl-[acyl-carrier-protein]--UDP-N-acetylglucosamine O-acyltransferase (EC 2.3.1.129). Genes: lpxA (HMI49_21800, A0A7Y4KL87)
  a (3R)-hydroxyacyl-[ACP] + UDP-N-acetyl-alpha-D-glucosamine = a UDP-3-O-[(3R)-3-hydroxyacyl]-N-acetyl-alpha-D-glucosamine + holo-[ACP] [RHEA:67812]
Step 2 of 6: UDP-3-O-acyl-N-acetylglucosamine deacetylase (EC 3.5.1.108). Genes: lpxC (HMI49_09275, A0A7Y4KGE7)
  a UDP-3-O-[(3R)-3-hydroxyacyl]-N-acetyl-alpha-D-glucosamine + H2O = a UDP-3-O-[(3R)-3-hydroxyacyl]-alpha-D-glucosamine + acetate [RHEA:67816]
Step 6 of 6: tetraacyldisaccharide 4'-kinase (EC 2.7.1.130). Genes: lpxK (HMI49_21865, A0A7Y4KMC8)
  a lipid A disaccharide + ATP = a lipid IVA + ADP + H(+) [RHEA:67840]
